Dorso-ventral axis formation - Frieseomelitta varia
KEGG pathway fvi04320
Organism: Frieseomelitta varia (Eukaryotes > Animals > Insects > Hymenoptera)
Genes are placed on KEGG's reference pathway by orthology. The organism may not use every step.
Class: Organismal Systems > Development and regeneration

## Interactions and regulation (reference wiring, genes placed by orthology)
  Key: -> activation, -| inhibition, => induced expression, =| repressed expression, --- binding, -+- dissociation, ..> indirect effect, -/- lost interaction, ... state change.
  aos -| Egfr
  Egfr -> drk
  Sos --- drk
  Ras85D --- drk
  Ras85D -> Raf
  Raf phosphorylates Dsor1
  Dsor1 phosphorylates rl
  rl phosphorylates 122533253 [ETS1]
  rl -| aop
  122533253 [ETS1] -| br

## Genes
  Egfr (122536533): epidermal growth factor receptor [K04361; EC 2.7.10.1]
  drk (122531597): growth factor receptor-bound protein 2 [K04364]
  Sos (122533257): protein son of sevenless isoform X1 [K03099]
  Ras85D (122530011): ras-like protein 1 [K07827]
  Raf (122535591): raf homolog serine/threonine-protein kinase Raf [K04365; EC 2.7.11.1]
  Dsor1 (122537895): dual specificity mitogen-activated protein kinase kinase dSOR1 [K04368; EC 2.7.12.2]
  rl (122535817): mitogen-activated protein kinase 1 [K04371; EC 2.7.11.24]
  aop (122529168): ets DNA-binding protein pokkuri [K03211]
  122533253: ETS-like protein pointed [K02678]
  br (122529861): broad-complex core protein isoforms 1/2/3/4/5-like isoform X1 [K02174]
  aos (122534856): protein giant-lens [K02104]
  N (122533264): neurogenic locus Notch protein [K02599]
  egh (122528692): beta-1,4-mannosyltransferase egh [K02359; EC 2.4.1.-]
  brn (122528440): beta-1,3-galactosyltransferase brn [K02175; EC 2.4.1.62, 2.4.1.-]
  122529449: R3H domain-containing protein 1-like isoform X1 [K02360]
  orb2 (122537176): cytoplasmic polyadenylation element-binding protein 2 [K02602]
  orb (122527566): cytoplasmic polyadenylation element-binding protein 1 isoform X1 [K02602]
  AGO3 (122537866): piwi-like protein Ago3 isoform X1 [K02156]
  122528058: piwi-like protein Siwi [K02156]
  sqd (122534178): RNA-binding protein squid isoform X1 [K03102]
  122534786: RNA-binding protein squid-like [K03102]
  122533834: CUGBP Elav-like family member 2 isoform X1 [K02177]
  spir (122534821): protein spire isoform X1 [K02098]
